Organism: Rattus norvegicus (translated from human by orthology)
Evidence: text mining, prediction, high-throughput screens or automatic expansion of pathway diagrams; not curated as such by hand

Text-mined or predicted regulation:
- Transcription factors without a cited paper, each regulates transcription of [this gene product]: A0A8I5ZMQ8, A6KC47, E2f4, Egr1, Esr1, Ets1, Gata3, Prdm14, Tfap2c [PAZAR, DoRothEA confidence D]; A6HTZ6 [ENCODE-proximal]; A6JIQ4 [ReMap, DoRothEA confidence D]; Foxp1, Spi1 [JASPAR, PAZAR, DoRothEA confidence C]; Hnf4a [HOCOMOCO, PAZAR, DoRothEA confidence C]

Target: Adpgk
Identifier: G3V784